Glycogen biosynthesis in Solidesulfovibrio carbinolicus

Class: Glycan biosynthesis. Proteins placed by automatic annotation (unreviewed entries).

Member: starch synthase (EC 2.4.1.21). Genes: glgA (C3Y92_11010, A0A4P6HKG6)
  [(1->4)-alpha-D-glucosyl](n) + ADP-alpha-D-glucose = [(1->4)-alpha-D-glucosyl](n+1) + ADP + H(+) [RHEA:18189]
Other members. Genes: glgB (C3Y92_01570, A0A4P6HXL1), glgB (C3Y92_11005, A0A4V0YQW5)
